Organism: Rattus norvegicus (translated from human by orthology)
Evidence: text mining, prediction, high-throughput screens or automatic expansion of pathway diagrams; not curated as such by hand

Text-mined or predicted regulation:
- Transcription factors without a cited paper, each regulates transcription of [this gene product]: A0A8I5ZMQ8, Egr1, Ets1, Hnf4a, Zfp263 [PAZAR, DoRothEA confidence D]; A0A8I5ZRK7, A6HTZ6, A6IYS9, Foxj2, Irf2, Neurod1, Srebf1, Srebf2, Thap1, Zbtb7a [ReMap, DoRothEA confidence D]; A6JIQ4 [ARACNe-GTEx, ReMap, DoRothEA confidence C]; Six5 [ENCODE-proximal, ReMap, DoRothEA confidence D]; Tfap2c [HOCOMOCO, JASPAR, PAZAR, DoRothEA confidence C]

Target: Ppp1r12c
Identifier: A0A0G2K4R1